Selenocysteinyl-tRNA(Sec) biosynthesis in Providencia burhodogranariea DSM 19968

Class: Aminoacyl-tRNA biosynthesis. Proteins placed by automatic annotation (unreviewed entries).

Sub-pathway: L-seryl-tRNA(Sec) from L-serine and tRNA(Sec)
Step 1 of 1: serine--tRNA ligase (EC 6.1.1.11). Genes: serS (OOA_09528, K8WMQ1)
  tRNA(Ser) + L-serine + ATP = L-seryl-tRNA(Ser) + AMP + diphosphate + H(+) [RHEA:12292]
  tRNA(Sec) + L-serine + ATP = L-seryl-tRNA(Sec) + AMP + diphosphate + H(+) [RHEA:42580]

Sub-pathway: selenocysteinyl-tRNA(Sec) from L-seryl-tRNA(Sec) (bacterial route)
Step 1 of 1: L-seryl-tRNA(Sec) selenium transferase (EC 2.9.1.1). Genes: selA (OOA_18404, K8W865)
  L-seryl-tRNA(Sec) + selenophosphate + H(+) = L-selenocysteinyl-tRNA(Sec) + phosphate [RHEA:22728]
